Hexose metabolism in Puniceibacterium sediminis

Class: Carbohydrate metabolism. Proteins placed by automatic annotation (unreviewed entries).

Member: aldose 1-epimerase (EC 5.1.3.3). Genes: SAMN06265370_11130 (A0A238XF80)
  alpha-D-glucose = beta-D-glucose [RHEA:10264]
